A KEGG organism pathway
Organism: Cyclonatronum proteinivorum (Prokaryotes > Bacteria > Balneolota > Cyclonatronum)
The steps and any description are KEGG's general ones. This genome's genes are matched to them by orthology.

Reaction sequence 1 (genes listed for only part of it):
(1) Glycine => L-Serine. 5,10-Methylenetetrahydrofolate + Glycine + H2O <=> Tetrahydrofolate + L-Serine (R00945, EC 2.1.2.1). Catalysed by glycine hydroxymethyltransferase: CYPRO_1235.
(2) L-Serine => Hydroxypyruvate. Reaction R00588. No gene is listed for this step.
(3) Hydroxypyruvate => D-Glycerate. Reaction R01388. No gene is listed for this step.
(4) D-Glycerate => 2-Phospho-D-glycerate. D-Glycerate + ATP <=> 2-Phospho-D-glycerate + ADP (R08572, EC 2.7.1.165). Catalysed by glycerate 2-kinase: CYPRO_1634.
(5) 2-Phospho-D-glycerate <=> Phosphoenolpyruvate. 2-Phospho-D-glycerate <=> Phosphoenolpyruvate + H2O (R00658, EC 4.2.1.11). Catalysed by enolase 1/2/3: CYPRO_3332.
(6) Phosphoenolpyruvate => Oxaloacetate. Orthophosphate + Oxaloacetate <=> H2O + Phosphoenolpyruvate + CO2 (R00345, EC 4.1.1.31). Catalysed by phosphoenolpyruvate carboxylase: CYPRO_0214, CYPRO_2898.
(7) Oxaloacetate => (S)-Malate. (S)-Malate + NAD+ <=> Oxaloacetate + NADH + H+ (R00342, EC 1.1.1.37). Catalysed by malate dehydrogenase: CYPRO_0073.
(8) (S)-Malate => L-Malyl-CoA. Reaction R01256. No gene is listed for this step.
(9) L-Malyl-CoA => Glyoxylate. Reaction R00473. No gene is listed for this step.
(10) Glyoxylate => Glycine. Reaction R00588. No gene is listed for this step.

Reaction sequence 2 (genes listed for only part of it):
(1) 3-Phospho-D-glycerate => 3-Phosphonooxypyruvate. 3-Phospho-D-glycerate + NAD+ <=> 3-Phosphonooxypyruvate + NADH + H+ (R01513, EC 1.1.1.95). Catalysed by D-3-phosphoglycerate dehydrogenase / 2-oxoglutarate reductase: CYPRO_1153.
(2) 3-Phosphonooxypyruvate => O-Phospho-L-serine. O-Phospho-L-serine + 2-Oxoglutarate <=> 3-Phosphonooxypyruvate + L-Glutamate (R04173, EC 2.6.1.52). Catalysed by phosphoserine aminotransferase: CYPRO_0753.
(3) O-Phospho-L-serine => L-Serine. Reaction R00582. No gene is listed for this step.

Further reactions:
* Acetate <=> Acetyl phosphate. ATP + Acetate <=> ADP + Acetyl phosphate (R00315, EC 2.7.2.1). Catalysed by acetate kinase: CYPRO_1540.
* Acetyl phosphate <=> Acetyl-CoA. Acetyl-CoA + Orthophosphate <=> CoA + Acetyl phosphate (R00230, EC 2.3.1.8). Catalysed by phosphate acetyltransferase: CYPRO_1593.
* Acetate <=> Acetyl-CoA. ATP + Acetate + CoA <=> AMP + Diphosphate + Acetyl-CoA (R00235, EC 6.2.1.1). Catalysed by acetyl-CoA synthetase: CYPRO_0967, CYPRO_2231.
* (2R)-O-Phospho-3-sulfolactate => (2R)-3-Sulfolactate. (2R)-O-Phospho-3-sulfolactate + H2O <=> (2R)-3-Sulfolactate + Orthophosphate (R05789, EC 3.1.3.71). Catalysed by 2-phosphosulfolactate phosphatase: CYPRO_1337.
* (2R)-3-Sulfolactate => 3-Sulfopyruvate. (2R)-3-Sulfolactate + NAD+ <=> 3-Sulfopyruvate + NADH + H+ (R07136, EC 1.1.1.37). Catalysed by malate dehydrogenase: CYPRO_0073.
* Glycerone phosphate <=> D-Fructose 1,6-bisphosphate. D-Fructose 1,6-bisphosphate <=> Glycerone phosphate + D-Glyceraldehyde 3-phosphate (R01068, EC 4.1.2.13). Catalysed by fructose-bisphosphate aldolase, class I: CYPRO_1860.
* D-Fructose 1,6-bisphosphate => D-Fructose 6-phosphate. D-Fructose 1,6-bisphosphate + H2O <=> D-Fructose 6-phosphate + Orthophosphate (R00762, EC 3.1.3.11). Catalysed by fructose-1,6-bisphosphatase III: CYPRO_1964.
* D-Fructose 6-phosphate => D-Fructose 1,6-bisphosphate. ATP + D-Fructose 6-phosphate <=> ADP + D-Fructose 1,6-bisphosphate (R00756, EC 2.7.1.11). Catalysed by 6-phosphofructokinase 1: CYPRO_2285; ATP-dependent phosphofructokinase / diphosphate-dependent phosphofructokinase: CYPRO_1284.
* L-Serine => 5,10-Methylenetetrahydromethanopterin. L-Serine + 5,6,7,8-Tetrahydromethanopterin <=> 5,10-Methylenetetrahydromethanopterin + Glycine + H2O (R09099, EC 2.1.2.1). Catalysed by glycine hydroxymethyltransferase: CYPRO_1235.
* 2-Phospho-D-glycerate <=> 3-Phospho-D-glycerate (R01518, EC 5.4.2.12). Catalysed by 2,3-bisphosphoglycerate-independent phosphoglycerate mutase: CYPRO_2689.

Name of this pathway: Methane metabolism - Cyclonatronum proteinivorum
KEGG pathway cprv00680
Class: Metabolism > Energy metabolism

Methane is metabolized principally by methanotrophs and methanogens in the global carbon cycle. Methanotrophs consume methane as the only source of carbon, while methanogens produce methane as a metabolic byproduct. Methylotrophs, which are microorganisms that can obtain energy for growth by oxidizing one-carbon compounds, such as methanol and methane, are situated between methanotrophs and methanogens. Methanogens can obtain energy for growth by converting a limited number of substrates to methane under anaerobic conditions. Three types of methanogenic pathways are known: CO2 to methane, methanol to methane, and acetate to methane. Methanogens use 2-mercaptoethanesulfonate (CoM; coenzyme M) as the terminal methyl carrier in methanogenesis and have four enzymes for CoM biosynthesis. Coenzyme B-Coenzyme M heterodisulfide reductase (Hdr), requiring for the final reaction steps of methanogenic pathway, is divided into two types: cytoplasmic HdrABC in most methanogens and membrane-bound HdrED in Methanosarcina species. In methanotrophs and methyltrophs methane is oxidized to form formaldehyde, which is at the diverging point for further oxidation to CO2 for energy source and assimilation for biosynthesis. There are three pathways that convert formaldehyde to C2 or C3 compounds: serine pathway, ribulose monophosphate pathway, and xylulose monophosphate pathway. The first two pathways are found in prokaryotes and the third is found in yeast. As a special case of methylotrophs, various amines can be used as carbon sources in trimethylamine metabolism.
